Lipopolysaccharide biosynthesis in Rufibacter hautae

Class: Bacterial outer membrane biogenesis. Proteins placed by automatic annotation (unreviewed entries).

Member: 3-deoxy-8-phosphooctulonate synthase (EC 2.5.1.55). Genes: kdsA (FOA19_14895, A0A5B6TDH5)
  D-arabinose 5-phosphate + phosphoenolpyruvate + H2O = 3-deoxy-alpha-D-manno-2-octulosonate-8-phosphate + phosphate [RHEA:14053]
